MapMan bin: Cell cycle organisation > mitosis and meiosis > meiotic recombination > meiotic double strand break processing > MRE11-RAD50-NBS1 (MRN) complex
Species: Medicago truncatula
Database: MapMan bin assignment (PLAZA 5.0)
Identifier: 13.3.5.3.1
Parent bin: Cell cycle organisation > mitosis and meiosis > meiotic recombination > meiotic double strand break processing
Child terms with annotated genes: Cell cycle organisation > mitosis and meiosis > meiotic recombination > meiotic double strand break processing > MRE11-RAD50-NBS1 (MRN) complex > component MRE11 (1); Cell cycle organisation > mitosis and meiosis > meiotic recombination > meiotic double strand break processing > MRE11-RAD50-NBS1 (MRN) complex > component RAD50 (1); Cell cycle organisation > mitosis and meiosis > meiotic recombination > meiotic double strand break processing > MRE11-RAD50-NBS1 (MRN) complex > component NBS1 (1)

Cell cycle organisation > mitosis and meiosis > meiotic recombination > meiotic double strand break processing > MRE11-RAD50-NBS1 (MRN) complex > component MRE11 (1):
Medtr2g081100

Cell cycle organisation > mitosis and meiosis > meiotic recombination > meiotic double strand break processing > MRE11-RAD50-NBS1 (MRN) complex > component RAD50 (1):
- Medtr3g084300

Cell cycle organisation > mitosis and meiosis > meiotic recombination > meiotic double strand break processing > MRE11-RAD50-NBS1 (MRN) complex > component NBS1 (1):
Medtr5g076180
